Organism: Candidatus Tachikawaea gelatinosa. Proteins placed by automatic annotation (unreviewed entries).

Member: phosphatidylglycerol--prolipoprotein diacylglyceryl transferase (EC 2.5.1.145). Genes: lgt (TGUWTKB_1960, A0A090ARL7)
  L-cysteinyl-[prolipoprotein] + a 1,2-diacyl-sn-glycero-3-phospho-(1'-sn-glycerol) = an S-1,2-diacyl-sn-glyceryl-L-cysteinyl-[prolipoprotein] + sn-glycerol 1-phosphate + H(+) [RHEA:56712]

Pathway: lipoprotein biosynthesis (diacylglyceryl transfer) (protein modification) in Candidatus Tachikawaea gelatinosa.
